A KEGG organism pathway
Organism: Vitreoscilla massiliensis (Prokaryotes > Bacteria > Betaproteobacteria > Vitreoscilla)
Projected from a reference pathway through KEGG orthologs, so not all of it need apply to this organism.
Only part of this genome's gene assignments is listed here.

[Reaction sequence 1 (genes listed for only part of it)]
1. L-Glutamate => 4-Aminobutanoate. Reaction R00261.
2. 4-Aminobutanoate <=> Succinate semialdehyde. 4-Aminobutanoate + 2-Oxoglutarate <=> Succinate semialdehyde + L-Glutamate (R01648, EC 2.6.1.19). Catalysed by 4-aminobutyrate aminotransferase: gabT (LVJ82_06495).
3. Succinate semialdehyde => Succinate. Succinate semialdehyde + NAD+ + H2O <=> Succinate + NADH + H+ (R00713, EC 1.2.1.16, 1.2.1.24). Catalysed by succinate-semialdehyde dehydrogenase / glutarate-semialdehyde dehydrogenase: LVJ82_03085, LVJ82_06490, LVJ82_12450; succinate-semialdehyde dehydrogenase: LVJ82_14420. Alternatively: Succinate semialdehyde + NADP+ + H2O <=> Succinate + NADPH + H+ (R00714, EC 1.2.1.16, 1.2.1.79). Catalysed by succinate-semialdehyde dehydrogenase / glutarate-semialdehyde dehydrogenase: LVJ82_03085, LVJ82_06490, LVJ82_12450; succinate-semialdehyde dehydrogenase: LVJ82_14420.

[Further reactions]
- L-Glutamate <=> Ammonia + 2-Oxoglutarate. L-Glutamate + NAD+ + H2O <=> 2-Oxoglutarate + Ammonia + NADH + H+ (R00243, EC 1.4.1.2). Catalysed by glutamate dehydrogenase: LVJ82_18345.
- L-Glutamate <=> Ammonia + 2-Oxoglutarate. L-Glutamate + NADP+ + H2O <=> 2-Oxoglutarate + Ammonia + NADPH + H+ (R00248, EC 1.4.1.4). Catalysed by glutamate dehydrogenase (NADP+): gdhA (LVJ82_08495).
- L-Glutamate => L-Glutamine. ATP + L-Glutamate + Ammonia <=> ADP + Orthophosphate + L-Glutamine (R00253, EC 6.3.1.2). Catalysed by glutamine synthetase: LVJ82_01585, LVJ82_02295, LVJ82_03740, LVJ82_14635, glnA (LVJ82_15730).
- L-Glutamine => Ammonia + L-Glutamate. L-Glutamine + H2O <=> L-Glutamate + Ammonia (R00256, EC 6.3.5.5). Catalysed by carbamoyl-phosphate synthase large subunit: carB (LVJ82_07305); carbamoyl-phosphate synthase small subunit: carA (LVJ82_07320).
- L-Glutamine => Carbamoyl phosphate. 2 ATP + L-Glutamine + HCO3- + H2O <=> 2 ADP + Orthophosphate + L-Glutamate + Carbamoyl phosphate (R00575, EC 6.3.5.5). Catalysed by carbamoyl-phosphate synthase large subunit: carB; carbamoyl-phosphate synthase small subunit: carA.
- L-Glutamine => D-Glucosamine 6-phosphate. L-Glutamine + D-Fructose 6-phosphate <=> L-Glutamate + D-Glucosamine 6-phosphate (R00768, EC 2.6.1.16). Catalysed by glutamine---fructose-6-phosphate transaminase (isomerizing): glmS (LVJ82_06875).
- L-Glutamine => 5-Phosphoribosylamine. 5-Phosphoribosylamine + Diphosphate + L-Glutamate <=> L-Glutamine + 5-Phospho-alpha-D-ribose 1-diphosphate + H2O (R01072, EC 2.4.2.14). Catalysed by amidophosphoribosyltransferase: purF (LVJ82_03980).
- (S)-1-Pyrroline-5-carboxylate <=> L-Glutamate. (S)-1-Pyrroline-5-carboxylate + NAD+ + 2 H2O <=> L-Glutamate + NADH + H+ (R00707, EC 1.2.1.88). Catalysed by RHH-type transcriptional regulator, proline utilization regulon repressor / proline dehydrogenase / delta 1-pyrroline-5-carboxylate dehydrogenase: putA (LVJ82_01195).
- (S)-1-Pyrroline-5-carboxylate <=> L-Glutamate. (S)-1-Pyrroline-5-carboxylate + NADP+ + 2 H2O <=> L-Glutamate + NADPH + H+ (R00708, EC 1.2.1.88). Catalysed by RHH-type transcriptional regulator, proline utilization regulon repressor / proline dehydrogenase / delta 1-pyrroline-5-carboxylate dehydrogenase: putA.
- L-Aspartate => Oxaloacetate. L-Aspartate + H2O + Oxygen <=> Oxaloacetate + Ammonia + Hydrogen peroxide (R00357, EC 1.4.3.16). Catalysed by L-aspartate oxidase: nadB (LVJ82_04220).
- L-Aspartate => N6-(1,2-Dicarboxyethyl)-AMP. GTP + IMP + L-Aspartate <=> GDP + Orthophosphate + N6-(1,2-Dicarboxyethyl)-AMP (R01135, EC 6.3.4.4). Catalysed by adenylosuccinate synthase: LVJ82_06360.
- N6-(1,2-Dicarboxyethyl)-AMP => Fumarate. N6-(1,2-Dicarboxyethyl)-AMP <=> Fumarate + AMP (R01083, EC 4.3.2.2). Catalysed by adenylosuccinate lyase: purB (LVJ82_09440).
- L-Aspartate => N-Carbamoyl-L-aspartate. Carbamoyl phosphate + L-Aspartate <=> Orthophosphate + N-Carbamoyl-L-aspartate (R01397, EC 2.1.3.2). Catalysed by aspartate carbamoyltransferase catalytic subunit: pyrB (LVJ82_08625); aspartate carbamoyltransferase regulatory subunit: pyrI (LVJ82_08620).
- L-Aspartate => N-(L-Arginino)succinate. ATP + L-Citrulline + L-Aspartate <=> AMP + Diphosphate + N-(L-Arginino)succinate (R01954, EC 6.3.4.5). Catalysed by argininosuccinate synthase: argG (LVJ82_14885).
- N-(L-Arginino)succinate => Fumarate. N-(L-Arginino)succinate <=> Fumarate + L-Arginine (R01086, EC 4.3.2.1). Catalysed by argininosuccinate lyase: argH (LVJ82_17945).

The pathway described above: Alanine, aspartate and glutamate metabolism - Vitreoscilla massiliensis
KEGG pathway vms00250
Class: Metabolism > Amino acid metabolism
